Organism: Glycine max
Source: MapMan bin assignment (MapMan store resource 533)

Genes assigned to this bin (2):
- LOC100777007 (spermidine hydroxycinnamoyl transferase)
- LOC100777532 (spermidine hydroxycinnamoyl transferase)

MapMan bin: Polyamine metabolism > polyamine conjugation > spermidine hydroxycinnamoyl-CoA acyltransferase
Identifier: 8.4.2
Parent bin: Polyamine metabolism > polyamine conjugation
